L-arginine biosynthesis in Acidisarcina polymorpha

Class: Amino-acid biosynthesis. Proteins placed by automatic annotation (unreviewed entries).

Sub-pathway: N(2)-acetyl-L-ornithine from L-glutamate
Step 1 of 4: amino-acid N-acetyltransferase (EC 2.3.1.1); glutamate N-acetyltransferase (EC 2.3.1.35). Genes: argJ (ACPOL_6036, A0A2Z5G8F6)
  L-glutamate + acetyl-CoA = N-acetyl-L-glutamate + CoA + H(+) [RHEA:24292]
  N(2)-acetyl-L-ornithine + L-glutamate = N-acetyl-L-glutamate + L-ornithine [RHEA:15349]
Step 2 of 4: acetylglutamate kinase (EC 2.7.2.8). Genes: argB (ACPOL_5603, A0A2Z5G6Y7)
  N-acetyl-L-glutamate + ATP = N-acetyl-L-glutamyl 5-phosphate + ADP [RHEA:14629]
Step 3 of 4: N-acetyl-gamma-glutamyl-phosphate reductase (EC 1.2.1.38). Genes: argC (ACPOL_5604, A0A2Z5G6I7)
  N-acetyl-L-glutamate 5-semialdehyde + phosphate + NADP(+) = N-acetyl-L-glutamyl 5-phosphate + NADPH + H(+) [RHEA:21588]
Step 4 of 4: acetylornithine transaminase (EC 2.6.1.11). Genes: argD (ACPOL_5602, A0A2Z5G7A5)
  N(2)-acetyl-L-ornithine + 2-oxoglutarate = N-acetyl-L-glutamate 5-semialdehyde + L-glutamate [RHEA:18049]

Sub-pathway: carbamoyl phosphate from bicarbonate
Step 1 of 1: carbamoyl-phosphate synthase (glutamine-hydrolyzing) (EC 6.3.5.5). Genes: carA (ACPOL_6668, A0A2Z5GAD7)
  hydrogencarbonate + L-glutamine + 2 ATP + H2O = carbamoyl phosphate + L-glutamate + 2 ADP + phosphate + 2 H(+) [RHEA:18633]
  L-glutamine + H2O = L-glutamate + NH4(+) [RHEA:15889]
Step 1 of 1: carbamoyl-phosphate synthase (glutamine-hydrolyzing) (EC 6.3.5.5); carbamoyl-phosphate synthase (ammonia) (EC 6.3.4.16). Genes: carB (ACPOL_6666, A0A2Z5GA48)
  hydrogencarbonate + L-glutamine + 2 ATP + H2O = carbamoyl phosphate + L-glutamate + 2 ADP + phosphate + 2 H(+) [RHEA:18633]
  hydrogencarbonate + NH4(+) + 2 ATP = carbamoyl phosphate + 2 ADP + phosphate + 2 H(+) [RHEA:18029]

Sub-pathway: L-arginine from L-ornithine and carbamoyl phosphate
Step 2 of 3: argininosuccinate synthase (EC 6.3.4.5). Genes: argG (ACPOL_5600, A0A2Z5G764)
  L-citrulline + L-aspartate + ATP = 2-(N(omega)-L-arginino)succinate + AMP + diphosphate + H(+) [RHEA:10932]
Step 3 of 3: argininosuccinate lyase (EC 4.3.2.1). Genes: argH (ACPOL_5599, A0A2Z5G7R2)
  2-(N(omega)-L-arginino)succinate = fumarate + L-arginine [RHEA:24020]

Not placed at a step:
Other members. Genes: argR (ACPOL_5605, A0A2Z5G6G6)
